Bacillus velezensis SRCM101368
==============================

Carbohydrate-active enzymes of this genome, by CAZy family (locus or protein name [GenBank protein]).
Taxonomy ID: 492670
Lineage: cellular organisms; Bacteria; Bacillati; Bacillota; Bacilli; Caryophanales; Bacillaceae; Bacillus; Bacillus subtilis group; Bacillus amyloliquefaciens group
Glycoside Hydrolases (GH) in 42 proteins; GlycosylTransferases (GT) in 42 proteins; Polysaccharide Lyases (PL) in 3 proteins; Carbohydrate Esterases (CE) in 8 proteins; Auxiliary Activitys (AA) in 1 proteins; Carbohydrate-Binding Modules (CBM) in 18 proteins

GH1
  DXY21_00610 (fragment) [QHM86614.1]
  DXY21_00611 (fragment) [QHM86615.1]
  DXY21_03752 [QHM89677.1]
  DXY21_03011 [QHM88937.1]
  DXY21_01165 [QHM87121.1]
GH3
  DXY21_00744 [QHM86743.1]
GH4
  DXY21_00142 [QHM86160.1]
  DXY21_01179 [QHM87135.1]
  DXY21_02017 [QHM87946.1]
GH5+CBM3
  DXY21_03136 [QHM89061.1]
GH11
  DXY21_01364 [QHM87320.1]
GH13
  DXY21_00179 [QHM86197.1]
  DXY21_01907 [QHM87861.1]
  DXY21_00657 [QHM86661.1]
GH13+CBM26
  DXY21_00639 [QHM86643.1]
GH16
  DXY21_01135 [QHM87091.1]
GH23
  DXY21_03906 [QHM89830.1]
  DXY21_02823 [QHM88749.1]
  DXY21_03062 [QHM88988.1]
GH26
  DXY21_01162 [QHM87118.1]
GH30
  DXY21_03012 [QHM88938.1]
  DXY21_03132 [QHM89057.1]
GH32
  DXY21_01564 [QHM87520.1]
  DXY21_01222 [QHM87178.1]
  DXY21_00995 [QHM86955.1]
GH43
  DXY21_01113 [QHM87069.1]
  DXY21_02145 [QHM88074.1]
GH43+CBM6
  DXY21_03131 [QHM89056.1]
GH43+CBM91
  DXY21_03204 [QHM89129.1]
GH46
  DXY21_01769 [QHM87723.1]
GH51
  DXY21_02176 [QHM88105.1]
  DXY21_02154 [QHM88083.1]
GH53
  DXY21_03758 [QHM89683.1]
GH68
  DXY21_00996 [QHM86956.1]
GH73
  DXY21_01924 [QHM87877.1]
  DXY21_01450 [QHM87406.1]
  DXY21_03780 [QHM89705.1]
GH126
  DXY21_00524 [QHM86528.1]
GH171
  DXY21_00745 [QHM86744.1]
GHnc
  DXY21_02817 [QHM88743.1]
GT1
  DXY21_00367 [QHM86378.1]
  DXY21_03741 [QHM89666.1]
  DXY21_03031 [QHM88957.1]
GT2
  DXY21_01470 [QHM87426.1]
  DXY21_01585 [QHM87540.1]
  DXY21_00219 [QHM86237.1]
  DXY21_00226 [QHM86244.1]
  DXY21_01228 [QHM87184.1]
  DXY21_01582 [QHM87537.1]
  DXY21_03662 [QHM89587.1]
  DXY21_00521 [QHM86525.1]
  DXY21_03635 [QHM89560.1]
  DXY21_01234 [QHM87190.1]
  DXY21_02790 [QHM88716.1]
  DXY21_01454 [QHM87410.1]
  DXY21_01445 [QHM87401.1]
  DXY21_00111 [QHM86129.1]
  DXY21_01587 [QHM87542.1]
  DXY21_03801 [QHM89726.1]
GT4
  DXY21_01583 [QHM87538.1]
  DXY21_01007 [QHM86967.1]
  DXY21_01471 [QHM87427.1]
  DXY21_01466 [QHM87422.1]
  DXY21_02682 [QHM88608.1]
  DXY21_01581 [QHM87536.1]
  DXY21_01010 [QHM86970.1]
GT8
  DXY21_01188 [QHM87144.1]
GT26
  DXY21_01452 [QHM87408.1]
GT28
  DXY21_02740 [QHM88666.1]
  DXY21_03426 [QHM89351.1]
GT51
  DXY21_02696 [QHM88622.1]
  DXY21_01282 [QHM87238.1]
  DXY21_04033 [QHM89957.1]
  DXY21_01883 [QHM87837.1]
GT119
  DXY21_01215 [QHM87171.1]
  DXY21_03427 [QHM89352.1]
  DXY21_01373 [QHM87329.1]
  DXY21_03464 [QHM89389.1]
GT122
  DXY21_01584 [QHM87539.1]
GTnc
  DXY21_01240 [QHM87196.1]
  DXY21_00227 [QHM86245.1]
  DXY21_00225 [QHM86243.1]
PL1
  DXY21_00209 [QHM86227.1]
  DXY21_01118 [QHM87074.1]
PL9
  DXY21_01501 [QHM87457.1]
CE4
  DXY21_00768 [QHM86756.1]
  DXY21_00157 [QHM86175.1]
  DXY21_04079 [QHM90003.1]
  DXY21_03281 [QHM89206.1]
  DXY21_02339 [QHM88266.1]
CE7
  DXY21_00625 [QHM86629.1]
CE9
  DXY21_01525 [QHM87481.1]
CE14
  DXY21_02681 [QHM88607.1]
AA10
  DXY21_03189 [QHM89114.1]
CBM50
  DXY21_02222 [QHM88149.1]
  DXY21_03551 [QHM89476.1]
  DXY21_03683 [QHM89608.1]
  DXY21_03710 [QHM89635.1]
  DXY21_02250 [QHM88177.1]
  DXY21_02627 [QHM88553.1]
  DXY21_03773 [QHM89698.1]
  DXY21_03670 [QHM89595.1]
CBM50+CBM50
  DXY21_00005 [QHM86043.1]
  DXY21_03056 [QHM88982.1]
CBM50+CBM50+CBM50+CBM50
  DXY21_03032 [QHM88958.1]
CBM50+CBM50+CBM50+CBM50+CBM50
  DXY21_00010 [QHM86048.1]
CBM50+CBM50+GH18
  DXY21_03625 [QHM89550.1]
  DXY21_00931 [QHM86897.1]